A KEGG organism pathway
Organism: Rahnella victoriana (Prokaryotes > Bacteria > Enterobacteria > Rahnella)
Derived from the reference map by orthology, which does not show that the pathway is active here.

## Reactions
- 5-Oxopentanoate <=> Glutarate. 5-Oxopentanoate + NAD+ + H2O <=> Glutarate + NADH + H+ (R02401, EC 1.2.1.20). Catalysed by succinate-semialdehyde dehydrogenase / glutarate-semialdehyde dehydrogenase: J9880_05470, J9880_14665.
- Crotonoyl-CoA => (S)-3-Hydroxybutanoyl-CoA. (S)-3-Hydroxybutanoyl-CoA <=> Crotonoyl-CoA + H2O (R03026, EC 4.2.1.17). Catalysed by 3-hydroxyacyl-CoA dehydrogenase / enoyl-CoA hydratase / 3-hydroxybutyryl-CoA epimerase: fadJ (J9880_13860); 3-hydroxyacyl-CoA dehydrogenase / enoyl-CoA hydratase / 3-hydroxybutyryl-CoA epimerase / enoyl-CoA isomerase: fadB (J9880_06270).
- (S)-3-Hydroxybutanoyl-CoA <=> Acetoacetyl-CoA. (S)-3-Hydroxybutanoyl-CoA + NAD+ <=> Acetoacetyl-CoA + NADH + H+ (R01975, EC 1.1.1.35). Catalysed by 3-hydroxyacyl-CoA dehydrogenase / enoyl-CoA hydratase / 3-hydroxybutyryl-CoA epimerase: fadJ; 3-hydroxyacyl-CoA dehydrogenase / enoyl-CoA hydratase / 3-hydroxybutyryl-CoA epimerase / enoyl-CoA isomerase: fadB.
- L-Lysine <=> D-Lysine (R00460, EC 5.1.1.10). Catalysed by amino-acid racemase: J9880_13485.
- (R)-2-Hydroxyglutarate <=> 2-Oxoglutarate (R13036, EC 1.1.-.-). Catalysed by (R)-2-hydroxyglutarate dehydrogenase: J9880_20885.
- [Dihydrolipoyllysine-residue succinyltransferase] S-glutaryldihydrolipoyllysine => Glutaryl-CoA. Glutaryl-CoA + Enzyme N6-(dihydrolipoyl)lysine <=> CoA + [Dihydrolipoyllysine-residue succinyltransferase] S-glutaryldihydrolipoyllysine (R02571, EC 2.3.1.61). Catalysed by 2-oxoglutarate dehydrogenase E2 component (dihydrolipoamide succinyltransferase): odhB (J9880_01415).
- Enzyme N6-(dihydrolipoyl)lysine => Enzyme N6-(lipoyl)lysine. Enzyme N6-(dihydrolipoyl)lysine + NAD+ <=> Enzyme N6-(lipoyl)lysine + NADH + H+ (R07618, EC 1.8.1.4). Catalysed by dihydrolipoyl dehydrogenase: lpdA (J9880_04035).
- L-Lysine => Cadaverine. L-Lysine <=> Cadaverine + CO2 (R00462, EC 4.1.1.18). Catalysed by lysine decarboxylase: J9880_12030.
- D-Lysine <=> 6-Amino-2-oxohexanoate. D-Lysine + 2-Oxo acid <=> 6-Amino-2-oxohexanoate + D-Amino acid (R02851, EC 2.6.1.21). Catalysed by D-alanine transaminase: J9880_17600.

The pathway described above: Lysine degradation - Rahnella victoriana
KEGG pathway rvc00310
Class: Metabolism > Amino acid metabolism
